A KEGG organism pathway
Organism: Brevundimonas goettingensis (Prokaryotes > Bacteria > Alphaproteobacteria > Brevundimonas)
The steps and any description are KEGG's general ones. This genome's genes are matched to them by orthology.

## Reactions
- Phosphatidate => CDP-diacylglycerol. CTP + Phosphatidate <=> Diphosphate + CDP-diacylglycerol (R01799, EC 2.7.7.41). Catalysed by phosphatidate cytidylyltransferase: IFJ75_06980.
- sn-Glycero-3-phosphocholine => sn-Glycerol 3-phosphate + Choline. sn-Glycero-3-phosphocholine + H2O <=> Choline + sn-Glycerol 3-phosphate (R01030, EC 3.1.4.46). Catalysed by glycerophosphoryl diester phosphodiesterase: IFJ75_10550.
- sn-Glycerol 3-phosphate <=> Glycerone phosphate. sn-Glycerol 3-phosphate + NAD+ <=> Glycerone phosphate + NADH + H+ (R00842, EC 1.1.1.94). Catalysed by glycerol-3-phosphate dehydrogenase (NAD(P)+): IFJ75_17515.
- 1-Acyl-sn-glycerol 3-phosphate => Phosphatidate. Phosphatidate + CoA <=> 1-Acyl-sn-glycerol 3-phosphate + Acyl-CoA (R02241, EC 2.3.1.51). Catalysed by 1-acyl-sn-glycerol-3-phosphate acyltransferase: IFJ75_06310, IFJ75_15010.
- sn-Glycerol 3-phosphate <=> Glycerone phosphate. sn-Glycerol 3-phosphate + NADP+ <=> Glycerone phosphate + NADPH + H+ (R00844, EC 1.1.1.94). Catalysed by glycerol-3-phosphate dehydrogenase (NAD(P)+): IFJ75_17515.
- sn-Glycerol 3-phosphate => 1-Acyl-sn-glycerol 3-phosphate. Acyl phosphate + sn-Glycerol 3-phosphate <=> 1-Acyl-sn-glycerol 3-phosphate + Orthophosphate (R12241, EC 2.3.1.275). Catalysed by acyl phosphate:glycerol-3-phosphate acyltransferase: plsY (IFJ75_06420).
- sn-Glycero-3-phosphoethanolamine => Ethanolamine + sn-Glycerol 3-phosphate. sn-Glycero-3-phosphoethanolamine + H2O <=> Ethanolamine + sn-Glycerol 3-phosphate (R01470, EC 3.1.4.46). Catalysed by glycerophosphoryl diester phosphodiesterase: IFJ75_10550.
- 2-Acyl-sn-glycero-3-phosphoethanolamine => Phosphatidylethanolamine. Acyl-[acyl-carrier protein] + 2-Acyl-sn-glycero-3-phosphoethanolamine <=> Acyl-carrier protein + Phosphatidylethanolamine (R04864, EC 2.3.1.40). Catalysed by acyl-[acyl-carrier-protein]-phospholipid O-acyltransferase / long-chain-fatty-acid--[acyl-carrier-protein] ligase: IFJ75_06690.
- CDP-diacylglycerol => Phosphatidylglycerophosphate. CDP-diacylglycerol + sn-Glycerol 3-phosphate <=> CMP + Phosphatidylglycerophosphate (R01801, EC 2.7.8.5). Catalysed by CDP-diacylglycerol---glycerol-3-phosphate 3-phosphatidyltransferase: pgsA (IFJ75_13815).

## Other genes on the map
- IFJ75_14175: alpha/beta hydrolase [K01048; EC 3.1.1.5]

## Compounds on the reference map, across all species
Acyl-CoA; L-Serine; Acetaldehyde; sn-Glycerol 3-phosphate; Glycerone phosphate; Choline; Phosphatidylcholine; Ethanolamine; CDP-diacylglycerol; CDP-choline; Phosphatidylglycerol; Ethanolamine phosphate; Phosphatidylethanolamine; Phosphatidate; CDP-glycerol; CDP-ethanolamine; Choline phosphate; sn-Glycerol 1-phosphate; 1,2-Diacyl-sn-glycerol; sn-Glycero-3-phosphocholine; 1-Acyl-sn-glycerol 3-phosphate; 1-Phosphatidyl-D-myo-inositol; N-Methylethanolamine phosphate; sn-Glycero-3-phosphoethanolamine; Phosphatidyl-N-methylethanolamine; Acetylcholine; Phosphatidylserine; Acylglycerone phosphate; 1-Acylglycerophosphoinositol; L-Serine-phosphoethanolamine; Phosphatidylglycerophosphate; 2-Acyl-sn-glycerol 3-phosphate; 1-Acyl-sn-glycero-3-phosphocholine; 2-Acyl-sn-glycero-3-phosphocholine; Phosphatidyl-N-dimethylethanolamine; 1-Acyl-sn-glycero-3-phosphoethanolamine; 3-(O-Geranylgeranyl)-sn-glycerol 1-phosphate; 2,3-Bis-(O-geranylgeranyl)-sn-glycerol 1-phosphate; 2-Acyl-sn-glycero-3-phosphoethanolamine; 2-Acyl-sn-glycero-3-phosphoserine; Aminoacyl-phosphatidylglycerol; Cardiolipin; Triethanolamine; Diethanolamine; Phosphodimethylethanolamine; CDP-2,3-bis-(O-geranylgeranyl)-sn-glycerol; 1-Acyl-sn-glycero-3-phosphoserine; 1-Acyl-sn-glycero-3-phosphoglycerol; Monolysocardiolipin; Diacylglycerylhomoserine; Diacylglyceryl-N,N,N-trimethylhomoserine; 2,3-Bis-(O-geranylgeranyl)-sn-glycero-1-phospho-L-serine; 2,3-Bis-(O-phytanyl)-sn-glycerol 1-phosphate; Heptaprenylglyceryl phosphate; Heptaprenylglycerol; Diacetylheptaprenylglycerol

This pathway is Glycerophospholipid metabolism - Brevundimonas goettingensis.
KEGG pathway bgoe00564
Class: Metabolism > Lipid metabolism

## Related pathways
- Glycolysis / Gluconeogenesis; Glycine, serine and threonine metabolism; Glycerolipid metabolism; Inositol phosphate metabolism; Pyruvate metabolism
